Organism: Rattus norvegicus (translated from human by orthology)

Regulation collected from pathway and interaction resources:
Signalling regulators without a cited paper, each acts on [this gene product]: Egfr [PhosphoPoint]
A0A0G2JSI8 induces transcription of [this gene product] [DoRothEA-reviews, ExTRI, DoRothEA confidence A; PMID 12734361, 17721441]
Foxp3 regulates transcription of [this gene product] [HTRIdb; PMID 20554955]
Binding partners, no direction known: A0A0G2K8U8 [HINT, HPRD; PMID 10917521, 11297532, 21768335, 22023369, 24334029, 26444434, 26850169, 15037082]; A0A8I5ZZL6 [HINT, SPIKE; PMID 21998254, 22839360, 24463572, 29902444, 9530559, 16189514]; A0A8I6A4U0 [HINT, SPIKE; PMID 21998254, 22839360, 24463572, 29902444, 9530559, 16189514]; Fcgr2b [HINT, Lit-BM-17, SPIKE; PMID 11567028, 23744091, 17145710]; Iglc1 [HINT, SPIKE; PMID 21998254, 22839360, 24463572, 29902444, 9530559, 16189514]; [this gene product] [HINT, HPRD; PMID 10678837, 10917521, 11297532, 11498595, 12527303, 16646632, 17368483, 17395205, 17400754, 19236877, 19250681, 1942055, 19924842, 20675355, 21768335, 21856937, 22023369, 22484364, 22543237, 22553781, 23025485, 23744091, 23745692, 23924797, 23929778, 24334029, 24522230, 24576605, 25036289, 25450767, 25561553, 25743157, 25880481, 25925696, 26299673, 26444434, 26527150, 26850169, 26996964, 28318221, 28475752, 28528777, 28604720, 28816592, 28985438, 34877503, 35981028, 36241613, 36814926, 7236608, 7788293, 4138920, 955567, 992566]; P20766 [HINT, SPIKE; PMID 21998254, 22839360, 24463572, 29902444, 9530559, 16189514]

Target: P20759
Identifier: P20759
Protein name: Ig gamma-1 chain C region